MapMan bin: Multi-process regulation > Rop-GTPase regulatory system
Species: Brassica rapa
Database: MapMan bin assignment (PLAZA 5.0)
Identifier: 27.4
Parent bin: Multi-process regulation
Child terms with annotated genes: Multi-process regulation > Rop-GTPase regulatory system > small GTPase (ROP) (20); Multi-process regulation > Rop-GTPase regulatory system > ROP-activating protein (RopGAP) (16); Multi-process regulation > Rop-GTPase regulatory system > RopGEF guanine nucleotide exchange factor activities (22); Multi-process regulation > Rop-GTPase regulatory system > guanine nucleotide dissociation inhibitor (RopGDI) (8); Multi-process regulation > Rop-GTPase regulatory system > ROP GTPase effector activities (45); Multi-process regulation > Rop-GTPase regulatory system > GTPase interactive protein kinase (NCRK) (1); Multi-process regulation > Rop-GTPase regulatory system > GTPase interactive protein kinase (RBK/RRK) (13)

Multi-process regulation > Rop-GTPase regulatory system > small GTPase (ROP) (20):
BraA01t00261Z, BraA01t00339Z, BraA01t00848Z, BraA01t02259Z, BraA02t07063Z, BraA02t07976Z, BraA02t09184Z, BraA03t13933Z, BraA03t15467Z, BraA05t19459Z, BraA06t25910Z, BraA06t26295Z, BraA06t27489Z, BraA07t28111Z, BraA07t29328Z, BraA07t30509Z, BraA07t31674Z, BraA08t34887Z, BraA09t36439Z, BraA09t36806Z

Multi-process regulation > Rop-GTPase regulatory system > ROP-activating protein (RopGAP) (16):
BraA02t05657Z, BraA05t19108Z, BraA08t34093Z, BraA03t14598Z, BraA10t44102Z, BraA05t22578Z, BraA01t01528Z, BraA10t44629Z, BraA03t12241Z, BraA04t17664Z, BraA06t23745Z, BraA01t04182Z, BraA04t18917Z, BraA09t35888Z, BraA02t05504Z, BraA09t41938Z

Multi-process regulation > Rop-GTPase regulatory system > RopGEF guanine nucleotide exchange factor activities (22):
BraA01t02033Z, BraA01t03857Z, BraA02t05517Z, BraA03t10271Z, BraA03t12387Z, BraA03t13517Z, BraA04t17884Z, BraA05t19550Z, BraA05t19950Z, BraA05t20814Z, BraA05t22162Z, BraA06t23411Z, BraA07t28552Z, BraA07t28611Z, BraA07t30281Z, BraA09t35714Z, BraA09t36943Z, BraA09t39000Z, BraA09t40318Z, BraA10t44087Z, BraA10t45081Z, BraA10t45385Z

Multi-process regulation > Rop-GTPase regulatory system > guanine nucleotide dissociation inhibitor (RopGDI) (8):
BraA06t24127Z, BraA09t37263Z, BraA08t35223Z, BraA01t04355Z, BraA09t41757Z, BraA03t12728Z, BraA01t02674Z, BraA09t36956Z

Multi-process regulation > Rop-GTPase regulatory system > ROP GTPase effector activities (45):
- BraA01t01250Z
- BraA01t03200Z
- BraA01t03290Z
- BraA01t03599Z
- BraA02t05329Z
- BraA02t05738Z
- BraA02t07007Z
- BraA02t09358Z
- BraA03t09641Z
- BraA03t10441Z
- BraA03t11286Z
- BraA03t14367Z
- BraA04t16140Z
- BraA04t18079Z
- BraA05t19844Z
- BraA05t20152Z
- BraA05t21850Z
- BraA06t24462Z
- BraA07t27821Z
- BraA07t28700Z
- BraA07t28972Z
- BraA07t29448Z
- BraA07t29935Z
- BraA07t30394Z
- BraA07t30543Z
- BraA07t31959Z
- BraA08t32387Z
- BraA08t34562Z
- BraA08t34586Z
- BraA08t35037Z
- BraA08t35592Z
- BraA09t36934Z
- BraA09t37303Z
- BraA09t38167Z
- BraA09t39362Z
- BraA09t40101Z
- BraA09t40323Z
- BraA09t41277Z
- BraA09t41428Z
- BraA09t42145Z
- BraA10t42516Z
- BraA10t43819Z
- BraA10t44331Z
- BraA10t44334Z
- BraA10t45094Z

Multi-process regulation > Rop-GTPase regulatory system > GTPase interactive protein kinase (NCRK) (1):
BraA07t29587Z

Multi-process regulation > Rop-GTPase regulatory system > GTPase interactive protein kinase (RBK/RRK) (13):
BraA09t36854Z, BraA02t05474Z, BraA03t10239Z, BraA08t32947Z, BraA03t12575Z, BraA07t27977Z, BraA10t43590Z, BraA02t05036Z, BraA06t26163Z, BraA05t23009Z, BraA10t44757Z, BraA04t16667Z, BraA02t09323Z
